Dimethylallyl diphosphate biosynthesis in Streptomyces cyaneogriseus subsp. noncyanogenus

Class: Isoprenoid biosynthesis. Proteins placed by automatic annotation (unreviewed entries).

Sub-pathway: dimethylallyl diphosphate from (2E)-4-hydroxy-3-methylbutenyl diphosphate
Step 1 of 1: 4-hydroxy-3-methylbut-2-enyl diphosphate reductase (EC 1.17.7.4). Genes: ispH (TU94_21090, A0A0C5G4S4)
  dimethylallyl diphosphate + 2 oxidized [2Fe-2S]-[ferredoxin] + H2O = (2E)-4-hydroxy-3-methylbut-2-enyl diphosphate + 2 reduced [2Fe-2S]-[ferredoxin] + 2 H(+) [RHEA:24825]
  isopentenyl diphosphate + 2 oxidized [2Fe-2S]-[ferredoxin] + H2O = (2E)-4-hydroxy-3-methylbut-2-enyl diphosphate + 2 reduced [2Fe-2S]-[ferredoxin] + 2 H(+) [RHEA:24488]

Sub-pathway: dimethylallyl diphosphate from isopentenyl diphosphate
Step 1 of 1: isopentenyl-diphosphate Delta-isomerase (EC 5.3.3.2). Genes: idi (TU94_29025, A0A0C5GK89)
  isopentenyl diphosphate = dimethylallyl diphosphate [RHEA:23284]
